Organism: Allolucifera butyrica. Proteins placed by automatic annotation (unreviewed entries).

Sub-pathway: 2-dehydro-3-deoxy-D-gluconate from pectin
Step 4 of 5: 5-dehydro-4-deoxy-D-glucuronate isomerase (EC 5.3.1.17). Genes: kduI (LUCI_4976, A0A498RKU0)
  5-dehydro-4-deoxy-D-glucuronate = 3-deoxy-D-glycero-2,5-hexodiulosonate [RHEA:23896]

Pathway: pectin degradation (glycan metabolism) in Allolucifera butyrica.
